A KEGG organism pathway
Organism: Tritonibacter scottomollicae (Prokaryotes > Bacteria > Alphaproteobacteria > Tritonibacter)
Projected from a reference pathway through KEGG orthologs, so not all of it need apply to this organism.

Reaction sequence 1 (genes listed for only part of it):
Step 1: L-Glutamate => 4-Aminobutanoate. Reaction R00261. No gene is listed for this step.
Step 2: 4-Aminobutanoate <=> Succinate semialdehyde. 4-Aminobutanoate + Pyruvate <=> Succinate semialdehyde + L-Alanine (R10178, EC 2.6.1.96). Catalysed by 4-aminobutyrate---pyruvate transaminase: R1T40_02095.
Step 3: Succinate semialdehyde => Succinate. Succinate semialdehyde + NAD+ + H2O <=> Succinate + NADH + H+ (R00713, EC 1.2.1.16). Catalysed by succinate-semialdehyde dehydrogenase / glutarate-semialdehyde dehydrogenase: R1T40_01625, R1T40_13755, R1T40_19660, R1T40_21715. Alternatively: Succinate semialdehyde + NADP+ + H2O <=> Succinate + NADPH + H+ (R00714, EC 1.2.1.16, 1.2.1.79). Catalysed by succinate-semialdehyde dehydrogenase / glutarate-semialdehyde dehydrogenase: R1T40_01625, R1T40_13755, R1T40_19660, R1T40_21715.

Further reactions:
L-Glutamate <=> Ammonia + 2-Oxoglutarate. L-Glutamate + NAD+ + H2O <=> 2-Oxoglutarate + Ammonia + NADH + H+ (R00243, EC 1.4.1.3). Catalysed by glutamate dehydrogenase (NAD(P)+): R1T40_10325.
L-Glutamate <=> Ammonia + 2-Oxoglutarate. L-Glutamate + NADP+ + H2O <=> 2-Oxoglutarate + Ammonia + NADPH + H+ (R00248, EC 1.4.1.13, 1.4.1.3). Catalysed by glutamate dehydrogenase (NAD(P)+): R1T40_10325; glutamate synthase (NADPH) large chain: gltB (R1T40_17080); glutamate synthase (NADPH) small chain: R1T40_17085.
L-Glutamine + 2-Oxoglutarate => L-Glutamate. 2 L-Glutamate + NADP+ <=> L-Glutamine + 2-Oxoglutarate + NADPH + H+ (R00114, EC 1.4.1.13). Catalysed by glutamate synthase (NADPH) large chain: gltB; glutamate synthase (NADPH) small chain: R1T40_17085.
L-Glutamate => L-Glutamine. ATP + L-Glutamate + Ammonia <=> ADP + Orthophosphate + L-Glutamine (R00253, EC 6.3.1.2). Catalysed by glutamine synthetase: glnA (R1T40_06770), R1T40_07715, R1T40_07725, R1T40_12515, R1T40_17160.
L-Glutamine => Ammonia + L-Glutamate. L-Glutamine + H2O <=> L-Glutamate + Ammonia (R00256, EC 3.5.1.2, 6.3.5.5). Catalysed by glutaminase: R1T40_12095; carbamoyl-phosphate synthase large subunit: carB (R1T40_09290); carbamoyl-phosphate synthase small subunit: carA (R1T40_10930); phosphoribosylformylglycinamidine synthase subunit PurQ / glutaminase: purQ (R1T40_04630).
L-Glutamine => Carbamoyl phosphate. 2 ATP + L-Glutamine + HCO3- + H2O <=> 2 ADP + Orthophosphate + L-Glutamate + Carbamoyl phosphate (R00575, EC 6.3.5.5). Catalysed by carbamoyl-phosphate synthase large subunit: carB; carbamoyl-phosphate synthase small subunit: carA.
L-Glutamine => D-Glucosamine 6-phosphate. L-Glutamine + D-Fructose 6-phosphate <=> L-Glutamate + D-Glucosamine 6-phosphate (R00768, EC 2.6.1.16). Catalysed by glutamine---fructose-6-phosphate transaminase (isomerizing): glmS (R1T40_02470), R1T40_14800.
L-Glutamine => 5-Phosphoribosylamine. 5-Phosphoribosylamine + Diphosphate + L-Glutamate <=> L-Glutamine + 5-Phospho-alpha-D-ribose 1-diphosphate + H2O (R01072, EC 2.4.2.14). Catalysed by amidophosphoribosyltransferase: purF (R1T40_02765).
(S)-1-Pyrroline-5-carboxylate <=> L-Glutamate. (S)-1-Pyrroline-5-carboxylate + NAD+ + 2 H2O <=> L-Glutamate + NADH + H+ (R00707, EC 1.2.1.88). Catalysed by RHH-type transcriptional regulator, proline utilization regulon repressor / proline dehydrogenase / delta 1-pyrroline-5-carboxylate dehydrogenase: putA (R1T40_07610).
(S)-1-Pyrroline-5-carboxylate <=> L-Glutamate. (S)-1-Pyrroline-5-carboxylate + NADP+ + 2 H2O <=> L-Glutamate + NADPH + H+ (R00708, EC 1.2.1.88). Catalysed by RHH-type transcriptional regulator, proline utilization regulon repressor / proline dehydrogenase / delta 1-pyrroline-5-carboxylate dehydrogenase: putA.
Pyruvate => L-Alanine. L-Alanine + NAD+ + H2O <=> Pyruvate + Ammonia + NADH + H+ (R00396, EC 1.4.1.1). Catalysed by alanine dehydrogenase: ald (R1T40_18610).
L-Alanine => Pyruvate. L-Alanine + Glyoxylate <=> Pyruvate + Glycine (R00369, EC 2.6.1.44). Catalysed by alanine-glyoxylate transaminase / serine-glyoxylate transaminase / serine-pyruvate transaminase: R1T40_08980.
L-Aspartate <=> Oxaloacetate. L-Aspartate + 2-Oxoglutarate <=> Oxaloacetate + L-Glutamate (R00355, EC 2.6.1.1). Catalysed by aspartate aminotransferase: R1T40_07845; aspartate aminotransferase: R1T40_18665.
L-Aspartate => Oxaloacetate. L-Aspartate + H2O + Oxygen <=> Oxaloacetate + Ammonia + Hydrogen peroxide (R00357, EC 1.4.3.16). Catalysed by L-aspartate oxidase: R1T40_10860.
L-Asparagine => L-Aspartate. L-Asparagine + H2O <=> L-Aspartate + Ammonia (R00485, EC 3.5.1.1). Catalysed by L-asparaginase: R1T40_00205.
L-Aspartate => N6-(1,2-Dicarboxyethyl)-AMP. GTP + IMP + L-Aspartate <=> GDP + Orthophosphate + N6-(1,2-Dicarboxyethyl)-AMP (R01135, EC 6.3.4.4). Catalysed by adenylosuccinate synthase: R1T40_08915.
N6-(1,2-Dicarboxyethyl)-AMP => Fumarate. N6-(1,2-Dicarboxyethyl)-AMP <=> Fumarate + AMP (R01083, EC 4.3.2.2). Catalysed by adenylosuccinate lyase: purB (R1T40_06820).
L-Aspartate => N-Carbamoyl-L-aspartate. Carbamoyl phosphate + L-Aspartate <=> Orthophosphate + N-Carbamoyl-L-aspartate (R01397, EC 2.1.3.2). Catalysed by aspartate carbamoyltransferase catalytic subunit: R1T40_13065.
L-Aspartate => N-(L-Arginino)succinate. ATP + L-Citrulline + L-Aspartate <=> AMP + Diphosphate + N-(L-Arginino)succinate (R01954, EC 6.3.4.5). Catalysed by argininosuccinate synthase: R1T40_16320.
N-(L-Arginino)succinate => Fumarate. N-(L-Arginino)succinate <=> Fumarate + L-Arginine (R01086, EC 4.3.2.1). Catalysed by argininosuccinate lyase: argH (R1T40_12850).

Name of this pathway: Alanine, aspartate and glutamate metabolism - Tritonibacter scottomollicae
KEGG pathway tsco00250
Class: Metabolism > Amino acid metabolism
